# Clade-specific metabolism > Brassicaceae > glucosinolate biosynthesis > benzenic and indolic core structure > S-glycosyl transferase

Organism: Cardamine hirsuta
Source: MapMan bin assignment (PLAZA 5.0)

Genes assigned to this bin (1):
- CARHR024390

Identifier: 30.1.1.6.5
Parent bin: Clade-specific metabolism > Brassicaceae > glucosinolate biosynthesis > benzenic and indolic core structure
